Organism: Bacillus oleivorans. Proteins placed by automatic annotation (unreviewed entries).

Other members. Genes: SAMN05877753_10239 (A0A285CKE8)

Pathway: phosphatidylethanolamine biosynthesis (phospholipid metabolism) in Bacillus oleivorans.
